A KEGG organism pathway
Organism: Allostella sp. ATCC 35155 (Prokaryotes > Bacteria > Alphaproteobacteria > Allostella)
Projected from a reference pathway through KEGG orthologs, so not all of it need apply to this organism.

Genes
STAQ_00600: 30S ribosomal protein S1 [K02945]
rpsB (STAQ_24180): 30S ribosomal protein S2 [K02967]
rpsC (STAQ_07970): 30S ribosomal protein S3 [K02982]
rpsD (STAQ_31770): 30S ribosomal protein S4 [K02986]
rpsE (STAQ_08080): 30S ribosomal protein S5 [K02988]
STAQ_20960: hypothetical protein [K02990]
rpsG (STAQ_07870): 30S ribosomal protein S7 [K02992]
rpsH (STAQ_08050): 30S ribosomal protein S8 [K02994]
rpsI (STAQ_24950): 30S ribosomal protein S9 [K02996]
rpsJ (STAQ_07900): 30S ribosomal protein S10 [K02946]
rpsK (STAQ_08140): 30S ribosomal protein S11 [K02948]
rpsL (STAQ_07860): 30S ribosomal protein S12 [K02950]
rpsM (STAQ_08130): 30S ribosomal protein S13 [K02952]
rpsN (STAQ_08040): 30S ribosomal protein S14 [K02954]
rpsO (STAQ_03610): 30S ribosomal protein S15 [K02956]
rpsP (STAQ_44680): 30S ribosomal protein S16 [K02959]
rpsQ (STAQ_08000): 30S ribosomal protein S17 [K02961]
rpsR (STAQ_20950): 30S ribosomal protein S18 [K02963]
rpsS (STAQ_07950): 30S ribosomal protein S19 [K02965]
rpsT (STAQ_50580): 30S ribosomal protein S20 [K02968]
rpsU (STAQ_06910): 30S ribosomal protein S21 [K02970]
STAQ_09840: hypothetical protein [K02970]
rplA (STAQ_07770): 50S ribosomal protein L1 [K02863]
rplB (STAQ_07940): 50S ribosomal protein L2 [K02886]
rplC (STAQ_07910): 50S ribosomal protein L3 [K02906]
rplD (STAQ_07920): 50S ribosomal protein L4 [K02926]
rplE (STAQ_08030): 50S ribosomal protein L5 [K02931]
rplF (STAQ_08060): 50S ribosomal protein L6 [K02933]
rplL (STAQ_07790): 50S ribosomal protein L7/L12 [K02935]
STAQ_20930: hypothetical protein [K02939]
rplJ (STAQ_07780): 50S ribosomal protein L10 [K02864]
rplK (STAQ_07760): 50S ribosomal protein L11 [K02867]
rplM (STAQ_24960): 50S ribosomal protein L13 [K02871]
rplN (STAQ_08010): 50S ribosomal protein L14 [K02874]
rplO (STAQ_08100): 50S ribosomal protein L15 [K02876]
rplP (STAQ_07980): 50S ribosomal protein L16 [K02878]
rplQ (STAQ_08160): 50S ribosomal protein L17 [K02879]
rplR (STAQ_08070): 50S ribosomal protein L18 [K02881]
rplS (STAQ_44650): 50S ribosomal protein L19 [K02884]
rplT (STAQ_00900): 50S ribosomal protein L20 [K02887]
rplU (STAQ_42150): 50S ribosomal protein L21 [K02888]
rplV (STAQ_07960): 50S ribosomal protein L22 [K02890]
rplW (STAQ_07930): 50S ribosomal protein L23 [K02892]
rplX (STAQ_08020): 50S ribosomal protein L24 [K02895]
rplY (STAQ_43030): 50S ribosomal protein L25 [K02897]
rpmA (STAQ_42160): 50S ribosomal protein L27 [K02899]
rpmB (STAQ_06640): 50S ribosomal protein L28 [K02902]
rpmC (STAQ_07990): 50S ribosomal protein L29 [K02904]
rpmD (STAQ_08090): 50S ribosomal protein L30 [K02907]
rpmE (STAQ_45300): 50S ribosomal protein L31 [K02909]
rpmF (STAQ_18790): 50S ribosomal protein L32 [K02911]
rpmG (STAQ_19610): 50S ribosomal protein L33 [K02913]
rpmH (STAQ_04250): 50S ribosomal protein L34 [K02914]
rpmI (STAQ_00890): 50S ribosomal protein L35 [K02916]
rpmJ (STAQ_32960): 50S ribosomal protein L36 [K02919]
STAQ_r00020: 23S ribosomal RNA [K01980]

The pathway described above: Ribosome - Allostella sp. ATCC 35155
KEGG pathway stel03010
Class: Genetic Information Processing > Translation
